Organism: Sorghum bicolor
Source: PlantRegMap
Method: promoter motif matches that lie in conserved elements or pass the FunTFBS conservation filter

Targets with a functional binding site (FunTFBS) (1):
Sobic.005G146400

Targets with a motif in a conserved element (32):
Sobic.004G097700 Sobic.004G096600 Sobic.001G043601 Sobic.006G233500 Sobic.003G197500 Sobic.006G183400 Sobic.006G171400 Sobic.001G044800 Sobic.007G004300 Sobic.006G225300 Sobic.005G150800 Sobic.009G215000 Sobic.001G131800 Sobic.001G498600 Sobic.006G233400 Sobic.002G133900 Sobic.001G328850 Sobic.009G055900 Sobic.003G348100 Sobic.009G242300 Sobic.001G222900 Sobic.003G063300 Sobic.006G079300 Sobic.006G102300 Sobic.007G204700
Sobic.003G293600 Sobic.008G098500 Sobic.004G241000 Sobic.001G504300 Sobic.001G299800 Sobic.002G165200 Sobic.004G064900

Regulon: Sobic.001G156900 targets
